Flagellar assembly - Pseudomonas putida DOT-T1E
KEGG pathway ppx02040
Organism: Pseudomonas putida DOT-T1E (Prokaryotes > Bacteria > other Gammaproteobacteria > Pseudomonas)
Derived from the reference map by orthology, which does not show that the pathway is active here.
Class: Cellular Processes > Cell motility

## Genes
* fliE (T1E_2336): Flagellar hook-basal body complex protein fliE [K02408]
* fliF (T1E_2335): Flagellar M-ring protein [K02409]
* fliG (T1E_2334): flagellar motor switch protein G [K02410]
* T1E_2333: flagellar assembly protein H [K02411]
* fliI (T1E_2332): Flagellum-specific ATP synthase [K02412; EC 7.4.2.8]
* T1E_2331: flagellar biosynthesis chaperone [K02413]
* T1E_2327: FliK [K02414]
* T1E_4417: flagellar basal body-associated protein [K02415]
* T1E_2325: flagellar basal body-associated protein FliL [K02415]
* fliM (T1E_2324): flagellar motor switch protein FliM [K02416]
* fliN (T1E_2323): FliN [K02417]
* fliO (T1E_2322): FliO [K02418]
* fliP (T1E_2321): flagellar biosynthesis protein FliP [K02419]
* T1E_2320: FliQ [K02420]
* fliR (T1E_2319): fliR [K02421]
* flhA (T1E_2418): flagellar biosynthesis protein FlhA [K02400]
* flhB (T1E_2317): FlhB [K02401]
* T1E_5092: flagellar basal body P-ring biosynthesis protein [K02386]
* flgB (T1E_2366): flagellar basal body rod protein FlgB [K02387]
* T1E_2365: flagellar basal body rod protein FlgC [K02388]
* T1E_2364: flagellar basal body rod modification protein [K02389]
* flgE (T1E_2363): flagellar basal body FlaE domain-containing protein [K02390]
* flgF (T1E_2361): flagellar basal body rod protein FlgF [K02391]
* flgG (T1E_2360): flagellar basal body rod protein FlgG [K02392]
* flgH (T1E_2359): Flagellar L-ring protein [K02393]
* flgI (T1E_2358): Flagellar P-ring protein [K02394]
* flgJ (T1E_2357): peptidoglycan hydrolase [K02395]
* flgK (T1E_2356): flagellar hook-associated protein FlgK [K02396]
* T1E_2355: flagellar hook-associated protein FlgL [K02397]
* T1E_4715: OmpA/MotB domain-containing protein [K21218]
* hag (T1E_2344): flagellin [K02406]
* fliD (T1E_2342): flagellar cap protein FliD [K02407]
* fliS (T1E_2341): flagellar protein FliS [K02422]
* T1E_2340: hypothetical protein [K02423]
* motA (T1E_0609): flagellar motor protein MotA [K02556]
* T1E_1667: flagellar motor protein [K02556]
* motB (T1E_0608): flagellar motor protein MotB [K02557]
* T1E_1666: flagellar motor protein MotD [K02557]
* T1E_5093: anti-sigma-28 factor, FlgM [K02398]
* T1E_5094: FlgN family protein [K02399]
* T1E_4631: cystine transporter subunit [K02424]
* T1E_4471: hypothetical protein [K02424]
* rpoD (T1E_2166): RNA polymerase sigma factor rpoD [K03086]
* ntrC (T1E_2339): sigma54 specific transcriptional regulator, Fis [K10941]
* rpoN (T1E_5064): RNA polymerase sigma-54 factor [K03092]
* T1E_2337: two component, sigma54 specific, Fis family [K10943]
* fliA (T1E_2421): flagellar biosynthesis sigma factor [K02405]

## Related pathways
* Bacterial chemotaxis; Bacterial secretion system
